Protoheme biosynthesis in Vanilla planifolia

Class: Porphyrin-containing compound metabolism. Proteins placed by automatic annotation (unreviewed entries).

Sub-pathway: protoheme from protoporphyrin-IX
Step 1 of 1: protoporphyrin ferrochelatase (EC 4.98.1.1). Genes: HPP92_012200 (A0A835R1F0), HPP92_004645 (A0A835RSH8)
  heme b + 2 H(+) = protoporphyrin IX + Fe(2+) [RHEA:22584]
